EMBL GEMs Asticcacaulis taihuensis CGMCC 1 3431: Exchange and demand reactions
Organism: Asticcacaulis taihuensis CGMCC 1 3431
169 reactions.

Boundary reactions, extracellular space, both ways: D-Glucose; H2O; 2-Dehydro-D-gluconate; H+; 2 Hydroxymethyl phenol; D-Glycerate 2-phosphate; 3,4-Dihydroxybenzoate; L-Leucine; 3-Methylbutanoic acid; 3-Phospho-D-glycerate; 4-Hydroxybenzoate; 4-Hydroxy-L-threonine; Chloride; 5-Dehydro-D-gluconate; Dextrin; L-Arabinose; Alpha-L-Arabinan (3 subunits); Acetaldehyde; Acetate; Cis-Aconitate; Phosphate; Ammonium; 2-Oxoglutarate; L-Malate; D-Alanyl-D-alanine; L-Asparagine; L-Threonine; L-Arginine; Cys-Gly; Maltose; Amylose (n=300 repeat units, alpha-1,4-glc); D Arabinose; Fe3+; L-Lysine; Ornithine; L-Aspartate; Potassium; L-Proline; Cellobiose; Methanol; Butyrate (n-C4:0); Benzoate; Calcium; Cellulose (n=4 repeating units); Citrate; Magnesium; Mn2+; Co2+; Zinc; Succinate; CO2; P-Cresol; Cytosine; Cu2+; Cu+; O2; L-Glutamate; Cytidine; Diacetyl; Deoxycytidine; Dodecanoate (n-C12:0); Deoxyribose; 1-deoxy-D-xylulose; Celluose (n=500 repeating units, beta-1,4 glc); D-Galacturonate; Hexadecanoate (n-C16:0); Hexadecenoate (n-C16:1); Octadecanoate (n-C18:0); Octadecenoate (n-C18:1); Tetradecanoate (n-C14:0); Ethanolamine; Ethanol; H2; Fe2+; Enterochelin; Fe-enterobactin; Formamide; Folate; D-Fructose; L-Fucose; Fumarate; Sn-Glycero-3-phosphoethanolamine; D-Galactose; L-Galactonate; D-Galactonate; Galactomannan(n=4 repeat units mannose, alpha-1,4 man); Galactomannan (n=600 repeat units mannose, alpha-1,4 man); Galactomannan(n=6 repeat units mannose, alpha-1,4 man); Reduced glutathione; D-Gluconate; Glucomannan (n=4 repeat units, glc beta-1,4 man); Glucomannan (n=600 repeat units, glc beta-1,4 man); Glucomannan (n=6 repeat units, glc beta-1,4 man); D-Glucuronate; Beta-1,3/1,4-glucan (Barley, n=1500, Glc beta1->3,4 Glc); Beta-1,3/1,4-glucan (Barley, n=6, Glc beta1->3,4 Glc); Beta-1,3/1,4-glucan (Barley, n=4, Glc beta1->3,4 Glc); Glycerol 3-phosphate; D-Glyceraldehyde; Glycogen (n=1500 repeat units) (glc alpha 1,4/6 glc); Glycerol; Guanine; Hydrogen sulfide; L-Homoserine; 4-Hydroxyphenylacetate; Hypoxanthine; Taurine; Isobutyrate; Isocitrate; L-Idonate; L-Isoleucine; Myo-Inositol; KDO(2)-lipid IV(A); Alpha L Arabinan; Lactose; Laminaribiose; Laminarin (n=30 repeat units, beta -1,3 glc); Maltoheptaose; Mannotetraose; Myo-Inositol hexakisphosphate; Molybdate; Undecaprenyl diphosphate; Nicotinate; Nitrite; Nitrate; Uridine; Oxaloacetate; Undecaprenyl diphosphate galactose-rhamnose-mannose-abequose-acetyl; Orotate; Phenylacetic acid; Propionate (n-C3:0); Phenylpropanoate; L-Prolinylglycine; O-Phospho-L-serine; Putrescine; Pyruvate; Sulfate; Urate; L-Valine; Raffinose; Spermidine; Urea; Salicin; D-Sorbitol; Shikimate; Sulfite; Sulfur; Sucrose; Tetrathionate; Thymidine.
Boundary reactions, extracellular space, both ways: Toluene; Trehalose; Thiosulfate; Tetradecenoate (n-C14:1); Undecaprenyl phosphate; Xylan (12 backbone units, 3 glcur side chain); Xylan (4 backbone units, 1 glcur side chain); Xylan (8 backbone units, 2 glcur side chain); Xylotriose; D-Xylose; Xylobiose.
Boundary reactions, cytosol, leaves the system: 2-Octaprenyl-6-hydroxyphenol; 4-Hydroxy-benzyl alcohol; 5'-deoxyribose; Bis-molybdopterin guanine dinucleotide; Heme O; Lipoate (protein bound); (2R,4S)-2-methyl-2,3,3,4-tetrahydroxytetrahydrofuran; Siroheme.